XMP biosynthesis via de novo pathway in Methanoregula boonei 6A8

Class: Purine metabolism. Proteins placed by automatic annotation (unreviewed entries).

Sub-pathway: XMP from IMP
Step 1 of 1: IMP dehydrogenase (EC 1.1.1.205). Genes: guaB (Mboo_1716, A7I922)
  IMP + NAD(+) + H2O = XMP + NADH + H(+) [RHEA:11708]
